# D-Amino acid metabolism - Candidatus Westeberhardia cardiocondylae
KEGG pathway wca00470
Organism: Candidatus Westeberhardia cardiocondylae (Prokaryotes > Bacteria > Enterobacteria > Westeberhardia)
The steps and any description are KEGG's general ones. This genome's genes are matched to them by orthology.
Only part of this genome's gene assignments is listed here.
Class: Metabolism > Metabolism of other amino acids

Reactions:
- L-Alanine <=> D-Alanine (R00401, EC 5.1.1.1). Catalysed by alanine racemase: alr (WEOB_261).
- D-Alanine => D-Alanyl-D-alanine. ATP + 2 D-Alanine <=> ADP + Orthophosphate + D-Alanyl-D-alanine (R01150, EC 6.3.2.4). Catalysed by D-alanine-D-alanine ligase: ddlA (WEOB_334).
- D-Glutamate => UDP-N-acetylmuramoyl-L-alanyl-D-glutamate. ATP + UDP-N-acetylmuramoyl-L-alanine + D-Glutamate <=> ADP + Orthophosphate + UDP-N-acetylmuramoyl-L-alanyl-D-glutamate (R02783, EC 6.3.2.9). Catalysed by UDP-N-acetylmuramoylalanine--D-glutamate ligase: murD (WEOB_159).
- L-Glutamate <=> D-Glutamate (R00260, EC 5.1.1.3). Catalysed by glutamate racemase: murI (WEOB_059).
- LL-2,6-Diaminoheptanedioate <=> meso-2,6-Diaminoheptanedioate (R02735, EC 5.1.1.7). Catalysed by diaminopimelate epimerase: dapF (WEOB_365).
